KCTD1: predicted functional interactions
Reactome functional interaction network. Organism: Homo sapiens.

- KCTD1 has a predicted functional interaction (classifier score) with KCTD15 (0.92).